Pectin degradation in Pantoea vagans

Class: Glycan metabolism. Proteins placed by automatic annotation (unreviewed entries).

Sub-pathway: 2-dehydro-3-deoxy-D-gluconate from pectin
Step 4 of 5: 5-dehydro-4-deoxy-D-glucuronate isomerase (EC 5.3.1.17). Genes: kduI (LK04_10485, A0A0U3UFH7)
  5-dehydro-4-deoxy-D-glucuronate = 3-deoxy-D-glycero-2,5-hexodiulosonate [RHEA:23896]
